Generation of precursor metabolites and energy

Organism: Oryza meyeriana var. granulata
Source: Plant Reactome R-OGR-2961031; GO: generation of precursor metabolites and energy (GO:0006091)

Inferred computationally, by protein orthology, from the curated rice pathway; names of forms and residue numbers follow that pathway's proteins.

Part of: Metabolism and regulation
Sub-pathways:
- Mitochondrial pyruvate metabolism
- TCA cycle (plant)

Genes (sub-pathways included) (52): GrLcomp100717_c0_seq1, GrLcomp100717_c0_seq2, GrLcomp101200_c0_seq1, GrLcomp101200_c0_seq2, GrLcomp101238_c1_seq1, GrLcomp101906_c0_seq1, GrLcomp102415_c0_seq1, GrLcomp104227_c0_seq3, GrLcomp104463_c0_seq1, GrLcomp105766_c0_seq1, GrLcomp106566_c0_seq1, GrLcomp106566_c0_seq2, GrLcomp106898_c0_seq1, GrLcomp106898_c0_seq2, GrLcomp108516_c0_seq26, GrLcomp108948_c2_seq1, GrLcomp108948_c2_seq16, GrLcomp108948_c2_seq18, GrLcomp108948_c2_seq2, GrLcomp108948_c2_seq23, GrLcomp108948_c2_seq4, GrLcomp108948_c2_seq5, GrLcomp108948_c2_seq6, GrLcomp108948_c2_seq8, GrLcomp109102_c0_seq1, GrLcomp126852_c0_seq1, GrLcomp128604_c0_seq1, GrLcomp29745_c0_seq1, GrLcomp31242_c0_seq1, GrLcomp58617_c0_seq1, GrLcomp61606_c0_seq1, GrLcomp76415_c0_seq1, GrLcomp78617_c0_seq1, GrLcomp79463_c0_seq1, GrLcomp82479_c0_seq1, GrLcomp82505_c0_seq1, GrLcomp82505_c0_seq2, GrLcomp85888_c0_seq1, GrLcomp85888_c0_seq2, GrLcomp89861_c0_seq1, GrLcomp91488_c1_seq1, GrLcomp91727_c0_seq1, GrLcomp91823_c0_seq1, GrLcomp95461_c0_seq1, GrLcomp95717_c0_seq1, GrLcomp95881_c0_seq1, GrLcomp97486_c0_seq1, GrLcomp97486_c0_seq2, GrLcomp97486_c0_seq5, GrLcomp98159_c0_seq1, GrLcomp98159_c0_seq2, GrLcomp98549_c0_seq1